Protein modification > phosphorylation > CMGC protein kinase superfamily > protein kinase (RCK)
Fragaria vesca, MapMan bin assignment (PLAZA 5.0)

Identifier: 18.4.3.7
Parent bin: Protein modification > phosphorylation > CMGC protein kinase superfamily

Genes assigned to this bin (3):
- FvH4_2g18351
- FvH4_5g23910
- FvH4_7g27810
